FMN biosynthesis in Lophium mytilinum

Class: Cofactor biosynthesis. Proteins placed by automatic annotation (unreviewed entries).

Sub-pathway: FMN from riboflavin (ATP route)
Step 1 of 1: riboflavin kinase (EC 2.7.1.26). Genes: BU16DRAFT_582492 (A0A6A6QQ53)
  riboflavin + ATP = FMN + ADP + H(+) [RHEA:14357]
